Heme O biosynthesis in Paraburkholderia panacisoli

Class: Porphyrin-containing compound metabolism. Proteins placed by automatic annotation (unreviewed entries).

Sub-pathway: heme O from protoheme
Step 1 of 1: heme o synthase (EC 2.5.1.141). Genes: ctaB (FVF58_03410, A0A5B0HJ09)
  heme b + (2E,6E)-farnesyl diphosphate + H2O = Fe(II)-heme o + diphosphate [RHEA:28070]
